Organism: Cupriavidus agavae. Proteins placed by automatic annotation (unreviewed entries).

Member: cellulose synthase (UDP-forming) (EC 2.4.1.12). Genes: EV147_0679 (A0A4V2FHW3)
  [(1->4)-beta-D-glucosyl](n) + UDP-alpha-D-glucose = [(1->4)-beta-D-glucosyl](n+1) + UDP + H(+) [RHEA:19929]
Member: diguanylate cyclase (EC 2.7.7.65). Genes: EV147_2843 (A0A4Q7RYC5)
  2 GTP = 3',3'-c-di-GMP + 2 diphosphate [RHEA:24898]
Other members. Genes: EV147_0685 (A0A4Q7S5T1), EV147_0683 (A0A4Q7S5Y5)

Pathway: bacterial cellulose biosynthesis (glycan metabolism) in Cupriavidus agavae.
